Organism: Bacillus timonensis. Proteins placed by automatic annotation (unreviewed entries).

Sub-pathway: L-histidine from 5-phospho-alpha-D-ribose 1-diphosphate
Step 1 of 9: ATP phosphoribosyltransferase (EC 2.4.2.17). Genes: hisG (E1I69_04550, A0A4V3V870)
  1-(5-phospho-beta-D-ribosyl)-ATP + diphosphate = 5-phospho-alpha-D-ribose 1-diphosphate + ATP [RHEA:18473]
Step 3 of 9: phosphoribosyl-AMP cyclohydrolase (EC 3.5.4.19); phosphoribosyl-ATP diphosphatase (EC 3.6.1.31). Genes: hisI (E1I69_04580, A0A4S3PW82)
  1-(5-phospho-beta-D-ribosyl)-5'-AMP + H2O = 1-(5-phospho-beta-D-ribosyl)-5-[(5-phospho-beta-D-ribosylamino)methylideneamino]imidazole-4-carboxamide [RHEA:20049]
  1-(5-phospho-beta-D-ribosyl)-ATP + H2O = 1-(5-phospho-beta-D-ribosyl)-5'-AMP + diphosphate + H(+) [RHEA:22828]
Step 4 of 9: 1-(5-phosphoribosyl)-5-[(5-phosphoribosylamino)methylideneamino]imidazole-4-carboxamide isomerase (EC 5.3.1.16). Genes: hisA (E1I69_04570, A0A4S3PW85)
  1-(5-phospho-beta-D-ribosyl)-5-[(5-phospho-beta-D-ribosylamino)methylideneamino]imidazole-4-carboxamide = 5-[(5-phospho-1-deoxy-D-ribulos-1-ylimino)methylamino]-1-(5-phospho-beta-D-ribosyl)imidazole-4-carboxamide [RHEA:15469]
Step 5 of 9: imidazole glycerol-phosphate synthase (EC 4.3.2.10). Genes: hisF (E1I69_04575, A0A4S3PWI5)
  5-[(5-phospho-1-deoxy-D-ribulos-1-ylimino)methylamino]-1-(5-phospho-beta-D-ribosyl)imidazole-4-carboxamide + L-glutamine = D-erythro-1-(imidazol-4-yl)glycerol 3-phosphate + 5-amino-1-(5-phospho-beta-D-ribosyl)imidazole-4-carboxamide + L-glutamate + H(+) [RHEA:24793]
Step 5 of 9: imidazole glycerol-phosphate synthase (EC 4.3.2.10); glutaminase (EC 3.5.1.2). Genes: hisH (E1I69_04565, A0A4S3PXA2)
  5-[(5-phospho-1-deoxy-D-ribulos-1-ylimino)methylamino]-1-(5-phospho-beta-D-ribosyl)imidazole-4-carboxamide + L-glutamine = D-erythro-1-(imidazol-4-yl)glycerol 3-phosphate + 5-amino-1-(5-phospho-beta-D-ribosyl)imidazole-4-carboxamide + L-glutamate + H(+) [RHEA:24793]
  L-glutamine + H2O = L-glutamate + NH4(+) [RHEA:15889]
Step 6 of 9: imidazoleglycerol-phosphate dehydratase (EC 4.2.1.19). Genes: hisB (E1I69_04560, A0A4S3PX43)
  D-erythro-1-(imidazol-4-yl)glycerol 3-phosphate = 3-(imidazol-4-yl)-2-oxopropyl phosphate + H2O [RHEA:11040]
Step 7 of 9: histidinol-phosphate transaminase (EC 2.6.1.9). Genes: hisC (E1I69_01915, A0A4S3PZT2)
  L-histidinol phosphate + 2-oxoglutarate = 3-(imidazol-4-yl)-2-oxopropyl phosphate + L-glutamate [RHEA:23744]
Step 8 of 9: histidinol-phosphatase (EC 3.1.3.15). Genes: E1I69_01675 (A0A4S3PYY1), hisJ (E1I69_02870, A0A4S3PYZ4)
  L-histidinol phosphate + H2O = L-histidinol + phosphate [RHEA:14465]
Step 9 of 9: histidinol dehydrogenase (EC 1.1.1.23). Genes: hisD (E1I69_04555, A0A4S3PWY6)
  L-histidinol + 2 NAD(+) + H2O = L-histidine + 2 NADH + 3 H(+) [RHEA:20641]

Not placed at a step:
Other members. Genes: hisZ (E1I69_04545, A0A4S3PYD4)

Pathway: L-histidine biosynthesis (amino-acid biosynthesis) in Bacillus timonensis.
